A KEGG organism pathway
Organism: Immundisolibacter cernigliae (Prokaryotes > Bacteria > other Gammaproteobacteria > Immundisolibacter)
The steps and any description are KEGG's general ones. This genome's genes are matched to them by orthology.

Reaction sequence 1 (genes listed for only part of it)
1) L-Aspartate => 4-Phospho-L-aspartate. ATP + L-Aspartate <=> ADP + 4-Phospho-L-aspartate (R00480, EC 2.7.2.4). Catalysed by aspartate kinase: PG2T_09965.
2) 4-Phospho-L-aspartate => L-Aspartate 4-semialdehyde. L-Aspartate 4-semialdehyde + Orthophosphate + NADP+ <=> 4-Phospho-L-aspartate + NADPH + H+ (R02291, EC 1.2.1.11). Catalysed by aspartate-semialdehyde dehydrogenase: PG2T_09305.
3) L-Aspartate 4-semialdehyde <=> L-Homoserine. L-Homoserine + NAD+ <=> L-Aspartate 4-semialdehyde + NADH + H+ (R01773, EC 1.1.1.3). Catalysed by homoserine dehydrogenase: PG2T_05870. Alternatively: L-Homoserine + NADP+ <=> L-Aspartate 4-semialdehyde + NADPH + H+ (R01775, EC 1.1.1.3). Catalysed by homoserine dehydrogenase: PG2T_05870.
4) L-Homoserine <=> O-Succinyl-L-homoserine. Succinyl-CoA + L-Homoserine <=> CoA + O-Succinyl-L-homoserine (R01777, EC 2.3.1.46). Catalysed by homoserine O-acetyltransferase/O-succinyltransferase: metX (PG2T_01875).
5) O-Succinyl-L-homoserine => L-Cystathionine. O-Succinyl-L-homoserine + L-Cysteine <=> L-Cystathionine + Succinate (R03260, EC 2.5.1.48). Catalysed by cystathionine gamma-synthase: PG2T_13095.
6) From the product of step 3: L-Homoserine => O-Phospho-L-homoserine. Reaction R01771. No gene is listed for this step.
7) O-Phospho-L-homoserine => L-Cystathionine. Reaction R13363. No gene is listed for this step.
8) L-Cystathionine => L-Homocysteine. Reaction R01286. No gene is listed for this step.
9) L-Homocysteine => L-Methionine. 5-Methyltetrahydrofolate + L-Homocysteine <=> Tetrahydrofolate + L-Methionine (R00946, EC 2.1.1.13). Catalysed by 5-methyltetrahydrofolate--homocysteine methyltransferase: PG2T_14995.

Reaction sequence 2 (genes listed for only part of it)
1) L-Methionine => S-Adenosyl-L-methionine. Orthophosphate + Diphosphate + S-Adenosyl-L-methionine <=> ATP + L-Methionine + H2O (R00177, EC 2.5.1.6). Catalysed by S-adenosylmethionine synthetase: PG2T_06765, PG2T_10390.
2) S-Adenosyl-L-methionine => S-Adenosyl-L-homocysteine. S-Adenosyl-L-methionine + DNA cytosine <=> S-Adenosyl-L-homocysteine + 5-Methylcytosine in DNA (R04858, EC 2.1.1.37). Catalysed by DNA (cytosine-5)-methyltransferase 1: PG2T_06495.
3) S-Adenosyl-L-homocysteine => L-Homocysteine. S-Adenosyl-L-homocysteine + H2O <=> Adenosine + L-Homocysteine (R00192, EC 3.13.2.1). Catalysed by adenosylhomocysteinase: PG2T_12050.
4) L-Serine + L-Homocysteine => L-Cystathionine. Reaction R01290. No gene is listed for this step.

Further reactions
S-Adenosyl-L-methionine => S-Adenosylmethioninamine. S-Adenosyl-L-methionine + H+ <=> S-Adenosylmethioninamine + CO2 (R00178, EC 4.1.1.50). Catalysed by S-adenosylmethionine decarboxylase: PG2T_07080.
S-Adenosylmethioninamine => 5'-Methylthioadenosine. S-Adenosylmethioninamine + Putrescine <=> 5'-Methylthioadenosine + Spermidine (R01920, EC 2.5.1.16). Catalysed by spermidine synthase: PG2T_04050.
5'-Methylthioadenosine => S-Methyl-5-thio-D-ribose 1-phosphate. 5'-Methylthioadenosine + Orthophosphate <=> Adenine + S-Methyl-5-thio-D-ribose 1-phosphate (R01402, EC 2.4.2.28). Catalysed by purine-nucleoside/S-methyl-5'-thioadenosine phosphorylase / adenosine deaminase: PG2T_11590.
S-Methyl-5-thio-D-ribose 1-phosphate <=> S-Methyl-5-thio-D-ribulose 1-phosphate (R04420, EC 5.3.1.23). Catalysed by methylthioribose-1-phosphate isomerase: PG2T_12750.
O-Acetyl-L-serine + Hydrogen sulfide => L-Cysteine. O-Acetyl-L-serine + Hydrogen sulfide <=> L-Cysteine + Acetate (R00897, EC 2.5.1.47). Catalysed by cysteine synthase: PG2T_02745, PG2T_11205.
Methanethiol => L-Methionine. O-Acetyl-L-homoserine + Methanethiol <=> L-Methionine + Acetate (R00651, EC 2.5.1.49). Catalysed by O-acetylhomoserine (thiol)-lyase: PG2T_02335, PG2T_12205.
5'-Methylthioadenosine => 5'-S-Methyl-5'-thioinosine. 5'-Methylthioadenosine + H2O <=> 5'-S-Methyl-5'-thioinosine + Ammonia (R09660, EC 3.5.4.31). Catalysed by 5-methylthioadenosine/S-adenosylhomocysteine deaminase: PG2T_04470.
5'-S-Methyl-5'-thioinosine => S-Methyl-5-thio-D-ribose 1-phosphate. 5'-S-Methyl-5'-thioinosine + Orthophosphate <=> Hypoxanthine + S-Methyl-5-thio-D-ribose 1-phosphate (R09668, EC 2.4.2.44). Catalysed by 5'-methylthioinosine phosphorylase: PG2T_04065.
S-Methyl-5-thio-D-ribulose 1-phosphate <=> S-Methyl-1-thio-D-xylulose 5-phosphate (R12718, EC 5.3.3.23). Catalysed by S-methyl-5-thioribulose 1-phosphate isomerase: PG2T_15060.
S-Methyl-1-thio-D-xylulose 5-phosphate => 1-Deoxy-D-xylulose 5-phosphate. S-Methyl-1-thio-D-xylulose 5-phosphate + Glutathione <=> 1-Deoxy-D-xylulose 5-phosphate + S-(Methylsulfanyl)glutathione (R12946, EC 2.8.4.6). Catalysed by S-methyl-1-thioxylulose 5-phosphate methylthiotransferase: PG2T_15065.
S-Inosyl-L-homocysteine => S-Adenosyl-L-homocysteine. S-Adenosyl-L-homocysteine + H2O <=> S-Inosyl-L-homocysteine + Ammonia (R00193, EC 3.5.4.28). Catalysed by 5-methylthioadenosine/S-adenosylhomocysteine deaminase: PG2T_04470.
L-Homoserine => O-Acetyl-L-homoserine. Acetyl-CoA + L-Homoserine <=> CoA + O-Acetyl-L-homoserine (R01776, EC 2.3.1.31). Catalysed by homoserine O-acetyltransferase/O-succinyltransferase: metX.
O-Acetyl-L-homoserine => L-Homocysteine. O-Acetyl-L-homoserine + Hydrogen sulfide <=> L-Homocysteine + Acetate (R01287, EC 2.5.1.49). Catalysed by O-acetylhomoserine (thiol)-lyase: PG2T_02335, PG2T_12205.
O-Acetyl-L-homoserine => L-Homocysteine. O-Acetyl-L-homoserine + Thiosulfate + Thioredoxin + H+ <=> L-Homocysteine + Sulfite + Thioredoxin disulfide + Acetate (R02026). Catalysed by cystathionine gamma-synthase: PG2T_13095; O-acetylhomoserine (thiol)-lyase: PG2T_02335, PG2T_12205.
O-Acetyl-L-homoserine => L-Cystathionine. O-Acetyl-L-homoserine + L-Cysteine <=> L-Cystathionine + Acetate (R03217, EC 2.5.1.48). Catalysed by cystathionine gamma-synthase: PG2T_13095.
O-Succinyl-L-homoserine => 2-Oxobutanoate. O-Succinyl-L-homoserine + H2O <=> 2-Oxobutanoate + Succinate + Ammonia (R00999, EC 2.5.1.48). Catalysed by cystathionine gamma-synthase: PG2T_13095.
2-Oxobutanoate <=> (S)-2-Aminobutanoate. (S)-2-Aminobutanoate + 2-Oxoglutarate <=> 2-Oxobutanoate + L-Glutamate (R10991, EC 2.6.1.42). Catalysed by branched-chain amino acid aminotransferase: PG2T_13355.
(S)-2-Aminobutanoate => gamma-L-Glutamyl-L-2-aminobutyrate. ATP + L-Glutamate + (S)-2-Aminobutanoate <=> ADP + Orthophosphate + gamma-L-Glutamyl-L-2-aminobutyrate (R10993, EC 6.3.2.2). Catalysed by glutamate---cysteine ligase: PG2T_08920.
O-Succinyl-L-homoserine => L-Homocysteine. O-Succinyl-L-homoserine + Hydrogen sulfide <=> L-Homocysteine + Succinate (R01288, EC 2.5.1.48). Catalysed by cystathionine gamma-synthase: PG2T_13095.
3-Sulfino-L-alanine => 3-Sulfinylpyruvate. 3-Sulfino-L-alanine + 2-Oxoglutarate <=> 3-Sulfinylpyruvate + L-Glutamate (R02619, EC 2.6.1.1). Catalysed by aspartate aminotransferase: PG2T_02605.
L-Cysteine <=> Mercaptopyruvate. L-Cysteine + 2-Oxoglutarate <=> Mercaptopyruvate + Glutamate (R00896, EC 2.6.1.1). Catalysed by aspartate aminotransferase: PG2T_02605.
L-Cysteate <=> 3-Sulfopyruvate. L-Cysteate + 2-Oxoglutarate <=> 3-Sulfopyruvate + L-Glutamate (R02433, EC 2.6.1.1). Catalysed by aspartate aminotransferase: PG2T_02605.
O-Phospho-L-serine <=> 3-Phosphonooxypyruvate. O-Phospho-L-serine + 2-Oxoglutarate <=> 3-Phosphonooxypyruvate + L-Glutamate (R04173, EC 2.6.1.52). Catalysed by phosphoserine aminotransferase: PG2T_12925.
3-Phosphonooxypyruvate <=> 3-Phospho-D-glycerate. 3-Phospho-D-glycerate + NAD+ <=> 3-Phosphonooxypyruvate + NADH + H+ (R01513, EC 1.1.1.95). Catalysed by D-3-phosphoglycerate dehydrogenase / 2-oxoglutarate reductase: PG2T_01605, PG2T_12930.
O-Phospho-L-serine => L-Cysteine. O-Phospho-L-serine + Hydrogen sulfide <=> L-Cysteine + Orthophosphate (R07274, EC 2.5.1.47). Catalysed by cysteine synthase: PG2T_02745, PG2T_11205.
(2R)-3-Sulfolactate <=> 3-Sulfopyruvate. (2R)-3-Sulfolactate + NAD+ <=> 3-Sulfopyruvate + NADH + H+ (R07136, EC 1.1.1.37). Catalysed by malate dehydrogenase: PG2T_13255.

This pathway is Cysteine and methionine metabolism - Immundisolibacter cernigliae.
KEGG pathway gbi00270
Class: Metabolism > Amino acid metabolism
